Organism: Aeromicrobium ginsengisoli. Proteins placed by automatic annotation (unreviewed entries).

Other members. Genes: pup (ESP70_001365, A0A5M4FGV0), prcA (ESP70_001355, A0A5M4FHK0), pafA (ESP70_001340, A0A5M4FIP5), prcB (ESP70_001360, A0A5M4FK19)

Pathway: proteasomal Pup-dependent pathway (protein degradation) in Aeromicrobium ginsengisoli.
